Organism: Arabidopsis thaliana
Source: MapMan bin assignment (PLAZA 5.0)

Genes assigned to this bin (2):
- AT1G61790 (Oligosaccharyltransferase complex/magnesium transporter family protein)
- AT1G11560 (Oligosaccharyltransferase complex/magnesium transporter family protein)

MapMan bin: Protein modification > glycosylation > N-linked glycosylation > oligosaccharyl transferase (OST) complex > component OST3/6
Identifier: 18.1.1.5.3
Parent bin: Protein modification > glycosylation > N-linked glycosylation > oligosaccharyl transferase (OST) complex
